Tetrahydrofolate biosynthesis in Lachnoanaerobaculum orale

Class: Cofactor biosynthesis. Proteins placed by automatic annotation (unreviewed entries).

Other members. Genes: EHW90_04490 (A0A3P3Q4Y4)
